A KEGG organism pathway
Organism: Pseudomonas juntendi (Prokaryotes > Bacteria > other Gammaproteobacteria > Pseudomonas)
Genes are placed on KEGG's reference pathway by orthology. The organism may not use every step.

Reactions:
- di-trans,poly-cis-Undecaprenyl diphosphate => di-trans,poly-cis-Undecaprenyl phosphate. di-trans,poly-cis-Undecaprenyl diphosphate + H2O <=> di-trans,poly-cis-Undecaprenyl phosphate + Orthophosphate (R05627, EC 3.6.1.27). Catalysed by undecaprenyl-diphosphatase: L1P09_11635.
- UDP-N-acetyl-alpha-D-glucosamine => UDP-2-acetamido-4-dehydro-2,6-dideoxyglucose. UDP-N-acetyl-alpha-D-glucosamine <=> UDP-2-acetamido-4-dehydro-2,6-dideoxyglucose + H2O (R10266, EC 4.2.1.135). Catalysed by UDP-N-acetylglucosamine 4,6-dehydratase: L1P09_06320.

This pathway is Teichoic acid biosynthesis - Pseudomonas juntendi.
KEGG pathway pju00552
Class: Metabolism > Glycan biosynthesis and metabolism
